Organism: Chenopodium quinoa
Source: MapMan bin assignment (MapMan store resource 546)

Genes assigned to this bin (2):
- aur62005028-ra
- aur62000939-ra

MapMan bin: RNA processing > RNA export > receptor-mediated nuclear transport > nuclear transport receptor activities > snRNA transport karyopherin (XPO5)
Identifier: 16.3.1.1.2
Parent bin: RNA processing > RNA export > receptor-mediated nuclear transport > nuclear transport receptor activities
